29825.t000001 targets
Ricinus communis, PlantRegMap

Method: promoter motif matches that lie in conserved elements or pass the FunTFBS conservation filter

Targets with a functional binding site (FunTFBS) (13):
29609.t000006, 29687.t000022, 29734.t000004, 29848.t000098, 29908.t000042, 30027.t000001, 30057.t000004, 30101.t000004, 30142.t000013, 30142.t000016, 30146.t000036, 30170.t000130, 30190.t000050

Targets with a motif in a conserved element (24):
27715.t000005, 28098.t000004, 28162.t000008, 29619.t000013, 29669.t000018, 29739.t000160, 29820.t000004, 29841.t000024, 29883.t000014, 29912.t000158, 29912.t000159, 29927.t000004, 29929.t000296, 29943.t000003, 29953.t000003, 30115.t000061, 30128.t000144, 30128.t000450, 30169.t000201, 30170.t000287, 30174.t000369, 30180.t000054, 30189.t000047, 30209.t000011
